Poly-(R)-3-hydroxybutanoate biosynthesis in Bacillus aerolatus

Class: Biopolymer metabolism. Proteins placed by automatic annotation (unreviewed entries).

Member. Genes: phaC (F9802_09235, A0A6I1FGB3)
  (3R)-3-hydroxybutanoyl-CoA + [(3R)-hydroxybutanoate](n) = [(3R)-hydroxybutanoate](n+1) + CoA [RHEA:15405]
Other members. Genes: F9802_09225 (A0A6I1FRH2)
